Gut microbiome atlas model msp_1242: Fatty Acid Degradation
Organism: Muribaculaceae bacterium sp3 (metagenomic species pangenome msp_1242)
11 reactions.
The model file names no subsystems; reactions are grouped by the subsystem or pathway that their identifiers have in BiGG, VMH, KEGG or MetaCyc, so a group may be only a fragment of its pathway.

1. Acetyl-CoA:acetyl-CoA C-acetyltransferase (rxn00178), EC 2.3.1.16, 2.3.1.9
   CoA + Acetoacetyl-CoA -> 2 Acetyl-CoA  (cytosol)

2. Palmitoyl-CoA:oxygen 2-oxidoreductase (rxn00946), EC 1.3.3.6, 1.3.99.3, 1.3.99.13, 1.3.99.-
   FADH2 + (2E)-Hexadecenoyl-CoA -> FAD + Palmitoyl-CoA  (cytosol)

3. (S)-3-Hydroxybutanoyl-CoA hydro-lyase (rxn02167), EC 4.2.1.17
   (S)-3-Hydroxybutyryl-CoA <-> H2O + Crotonyl-CoA  (cytosol)

4. Butanoyl-CoA:oxygen 2-oxidoreductase (rxn00872), EC 1.3.3.6, 1.3.99.2, 1.3.99.3, 1.3.99.-
   Crotonyl-CoA + FADH2 -> FAD + Butyryl-CoA  (cytosol)

5. Octanoyl-CoA:oxygen 2-oxidoreductase (rxn02679), EC 1.3.3.6, 1.3.99.3, 1.3.99.13, 1.3.99.-
   FADH2 + (2E)-Octenoyl-CoA -> FAD + Octanoyl-CoA  (cytosol)

6. Lauroyl-CoA:(acceptor) 2,3-oxidoreductase (rxn02720), EC 1.3.3.6, 1.3.99.3, 1.3.99.13, 1.3.99.-
   FADH2 + (2E)-Dodecenoyl-CoA -> FAD + Lauroyl-CoA  (cytosol)

7. Tetradecanoyl-CoA:(acceptor) 2,3-oxidoreductase (rxn02803), EC 1.3.3.6, 1.3.99.3, 1.3.99.13, 1.3.99.-
   FADH2 + (2E)-Tetradecenoyl-CoA -> FAD + Myristoyl-CoA  (cytosol)

8. Hexanoyl-CoA:(acceptor) 2,3-oxidoreductase (rxn03251), EC 1.3.3.6, 1.3.99.2, 1.3.99.3, 1.3.99.13, 1.3.99.-
   FADH2 + (2E)-Hexenoyl-CoA -> FAD + Hexanoyl-CoA  (cytosol)

9. Decanoyl-CoA:(acceptor) 2,3-oxidoreductase (rxn03253), EC 1.3.3.6, 1.3.99.3, 1.3.99.13, 1.3.99.-
   FADH2 + (2E)-Decenoyl-CoA -> FAD + Decanoyl-CoA  (cytosol)

10. primary_alcohol:NAD+ oxidoreductase (rxn05871), EC 1.1.1.1, 1.1.1.71
   NADH + H+ + RCHO -> NAD + 1-Alcohol  (cytosol)

11. Rubredoxin:NAD+ oxidoreductase (rxn06071), EC 1.18.1.1, 1.18.1.4
   NAD + Reduced rubredoxin <-> NADH + H+ + Oxidized rubredoxin  (cytosol)